Pathway: O-Antigen nucleotide sugar biosynthesis - Maribacter cobaltidurans
KEGG pathway marb00541
Organism: Maribacter cobaltidurans (Prokaryotes > Bacteria > Bacteroidota > Maribacter)
Derived from the reference map by orthology, which does not show that the pathway is active here.
Class: Metabolism > Glycan biosynthesis and metabolism

## dTDP-L-Rha biosynthesis, Glc-1P => dTDP-L-Rha (module M00793, complete in this genome)
1. D-Glucose 1-phosphate => dTDP-glucose. dTTP + D-Glucose 1-phosphate <=> Diphosphate + dTDP-glucose (R02328, EC 2.7.7.24). Catalysed by glucose-1-phosphate thymidylyltransferase: rfbA (CJ263_08170).
2. dTDP-glucose => dTDP-4-oxo-6-deoxy-D-glucose. dTDP-glucose <=> dTDP-4-oxo-6-deoxy-D-glucose + H2O (R06513, EC 4.2.1.46). Catalysed by dTDP-glucose 4,6-dehydratase: CJ263_08060, rfbB (CJ263_08175).
3. dTDP-4-oxo-6-deoxy-D-glucose <=> dTDP-4-dehydro-beta-L-rhamnose (R06514, EC 5.1.3.13). Catalysed by dTDP-4-dehydrorhamnose 3,5-epimerase: rfbC (CJ263_05090).
4. dTDP-4-dehydro-beta-L-rhamnose => dTDP-L-rhamnose. dTDP-L-rhamnose + NADP+ <=> dTDP-4-dehydro-beta-L-rhamnose + NADPH + H+ (R02777, EC 1.1.1.133). Catalysed by dTDP-4-dehydrorhamnose reductase: rfbD (CJ263_05085).

## UDP-GalNAcA biosynthesis, UDP-GlcNAc => UDP-GalNAcA (module M01036, complete in this genome)
1. UDP-N-acetyl-alpha-D-glucosamine => UDP-N-acetyl-2-amino-2-deoxy-D-glucuronate. UDP-N-acetyl-alpha-D-glucosamine + 2 NAD+ + H2O <=> UDP-N-acetyl-2-amino-2-deoxy-D-glucuronate + 2 NADH + 2 H+ (R00421, EC 1.1.1.136). Catalysed by UDP-N-acetyl-D-glucosamine/UDP-N-acetyl-D-galactosamine dehydrogenase: CJ263_00550.
2. UDP-N-acetyl-2-amino-2-deoxy-D-glucuronate <=> UDP-N-acetyl-D-galactosaminuronic acid (R08706, EC 5.1.3.45). Catalysed by UDP-N-acetylglucosamine/UDP-N-acetyl-alpha-D-glucosaminouronate 4-epimerase: CJ263_00545.
3. From the substrate of step 1: UDP-N-acetyl-alpha-D-glucosamine <=> UDP-N-acetyl-D-galactosamine (R00418, EC 5.1.3.7). Catalysed by UDP-N-acetylglucosamine/UDP-N-acetyl-alpha-D-glucosaminouronate 4-epimerase: CJ263_00545.
4. UDP-N-acetyl-D-galactosamine => UDP-N-acetyl-D-galactosaminuronic acid. UDP-N-acetyl-D-galactosamine + 2 NAD+ + H2O <=> UDP-N-acetyl-D-galactosaminuronic acid + 2 NADH + 2 H+ (R06894, EC 1.1.1.-). Catalysed by UDP-N-acetyl-D-glucosamine/UDP-N-acetyl-D-galactosamine dehydrogenase: CJ263_00550.

## UDP-ManNAcA biosynthesis, UDP-GlcNAc => UDP-ManNAcA (module M01014, complete in this genome)
1. UDP-N-acetyl-alpha-D-glucosamine <=> UDP-N-acetyl-D-mannosamine (R00420, EC 5.1.3.14). Catalysed by UDP-N-acetylglucosamine 2-epimerase (non-hydrolysing): CJ263_00600.
2. UDP-N-acetyl-D-mannosamine => UDP-N-acetyl-D-mannosaminouronate. UDP-N-acetyl-D-mannosamine + 2 NAD+ + H2O <=> UDP-N-acetyl-D-mannosaminouronate + 2 NADH + 2 H+ (R03317, EC 1.1.1.336). Catalysed by UDP-N-acetyl-D-mannosaminuronic acid dehydrogenase: CJ263_00605.

## Further reactions
* UDP-glucose => UDP-glucuronate. UDP-glucose + H2O + 2 NAD+ <=> UDP-glucuronate + 2 NADH + 2 H+ (R00286, EC 1.1.1.22). Catalysed by UDPglucose 6-dehydrogenase: CJ263_00535.
* UDP-2-acetamido-2-deoxy-alpha-D-ribo-hex-3-uluronate => UDP-2-acetamido-3-amino-2,3-dideoxy-alpha-D-glucuronate. UDP-2-acetamido-2-deoxy-alpha-D-ribo-hex-3-uluronate + L-Glutamate <=> UDP-2-acetamido-3-amino-2,3-dideoxy-alpha-D-glucuronate + 2-Oxoglutarate (R10141, EC 2.6.1.98). Catalysed by UDP-2-acetamido-2-deoxy-ribo-hexuluronate aminotransferase: CJ263_04510.
* GDP-4-dehydro-6-deoxy-D-mannose => GDP-4-amino-4,6-dideoxy-alpha-D-mannose. GDP-4-amino-4,6-dideoxy-alpha-D-mannose + 2-Oxoglutarate <=> GDP-4-dehydro-6-deoxy-D-mannose + L-Glutamate (R10460, EC 2.6.1.102). Catalysed by perosamine synthetase: CJ263_08150.
* D-Mannose 1-phosphate <=> GDP-mannose. GTP + D-Mannose 1-phosphate <=> Diphosphate + GDP-mannose (R00885, EC 2.7.7.13). Catalysed by mannose-1-phosphate guanylyltransferase: CJ263_12990.
* N-Acetyl-alpha-D-glucosamine 1-phosphate => UDP-N-acetyl-alpha-D-glucosamine. UTP + N-Acetyl-alpha-D-glucosamine 1-phosphate <=> Diphosphate + UDP-N-acetyl-alpha-D-glucosamine (R00416, EC 2.7.7.23). Catalysed by bifunctional UDP-N-acetylglucosamine pyrophosphorylase / glucosamine-1-phosphate N-acetyltransferase: CJ263_18095.

## Other genes on the map
* galE (CJ263_05425): UDP-glucose 4-epimerase GalE [K01784; EC 5.1.3.2]
* galE (CJ263_04505): UDP-glucose 4-epimerase GalE [K01784; EC 5.1.3.2]
* CJ263_00540: NAD-dependent epimerase [K08679; EC 5.1.3.6]
* CJ263_14450: mannose-6-phosphate isomerase [K01809; EC 5.3.1.8]
* glmM (CJ263_18475): phosphoglucosamine mutase [K01840; EC 5.4.2.8]

## Modules complete in this genome
* CMP-KDO biosynthesis, ribulose-5P => CMP-KDO (M00063)
* dTDP-L-Rha biosynthesis, Glc-1P => dTDP-L-Rha (M00793)
* UDP-GalNAcA biosynthesis, UDP-GlcNAc => UDP-GalNAcA (M01036)
* UDP-ManNAcA biosynthesis, UDP-GlcNAc => UDP-ManNAcA (M01014)
* CMP-Leg5Ac7Ac biosynthesis, UDP-BacNAc4NAc => CMP-Leg5Ac7Ac (M01011)
